Nucleotide interconversion in Prevotella bryantii B14
Subsystem of AGORA2 Prevotella bryantii B14, a genome-scale metabolic model of Prevotella bryantii B14, version 2.01. It holds 63 reactions and 35 genes.
Reactions are grouped by the subsystem they have in other AGORA2 strains.

reaction | equation | compartment | EC | gene rule | PMID
23PDE2: 2,3-Cyclic UMP 3-nucleotidohydrolase | 2,3-cyclic UMP(1-) + H2O → 3-UMP(2-) + H+ | cytoplasm | 3.1.4.16 | g.3220.peg.2862 or g.3220.peg.908 | -
23PDE4: 2,3-Cyclic CMP 3-nucleotidohydrolase | 2,3-Cyclic CMP + H2O → 3-cmp + H+ | cytoplasm | 3.1.4.16 | g.3220.peg.2862 or g.3220.peg.908 | -
23PDE7: 2,3-Cyclic AMP 3-nucleotidohydrolase | 2,3-Cyclic AMP + H2O → 3-AMP(2-) + H+ | cytoplasm | 3.1.4.16 | g.3220.peg.908 or g.3220.peg.2862 | -
23PDE9: 2,3-Cyclic GMP 3-nucleotidohydrolase | 2,3-Cyclic GMP + H2O → 3-GMP + H+ | cytoplasm | 3.1.4.16 | g.3220.peg.2862 or g.3220.peg.908 | -
ADAD: deoxycytidine kinase | ATP + Deoxycytidine ⇌ ADP + dCMP + H+ | cytoplasm | 2.7.1.74 | - | -
CYTK2: Cytidylate Kinase (dCMP) | ATP + dCMP ⇌ ADP + dCDP | cytoplasm | 2.7.4.13, 2.7.4.14, 2.7.4.25 | g.3220.peg.449 or g.3220.peg.1895 or g.3220.peg.299 | -
ADK8: adenylate kinase (dCTP) | AMP + dCTP ⇌ ADP + dCDP | cytoplasm | - | 752555.5.2664_17.peg | -
NDPK7: Nucleoside-Diphosphate Kinase (ATP:dCDP) | ATP + dCDP ⇌ ADP + dCTP | cytoplasm | 2.7.4.6 | g.3220.peg.2115 | -
ADK1: Adenylate Kinase | AMP + ATP ⇌ 2 ADP | cytoplasm | 2.7.4.3 | 752555.5.2664_17.peg | -
ADK3: Adentylate Kinase (GTP) | AMP + GTP ⇌ ADP + GDP | cytoplasm | 2.7.4.10, 2.7.4.4 | 752555.5.2664_17.peg | -
ADNCYC: Adenylate Cyclase | ATP → 3,5-cyclic AMP(1-) + Diphosphate | cytoplasm | 4.6.1.1 | g.3220.peg.2790 or g.3220.peg.2790 | -
ADPRDP: ADPribose Diphosphatase | ADPribose + H2O → AMP + 2 H+ + alpha-D-Ribose 5-phosphate | cytoplasm | 3.6.1.13 | g.3220.peg.2192 | -
ADSS: Adenylosuccinate Synthase | L-aspartate + GTP + IMP → N6-(1,2-Dicarboxyethyl)-AMP + GDP + 2 H+ + phosphate | cytoplasm | 6.3.4.4 | 752555.5.2282.peg | -
BPNT: 3, 5-Bisphosphate Nucleotidase | H2O + adenosine 3,5-bismonophosphate(4-) → AMP + phosphate | cytoplasm | 3.1.3.7, 3.1.3.97 | - | -
CYTDK1: ATPcytidine 5-Phosphotransferase | ATP + Cytidine → ADP + CMP + H+ | cytoplasm | 2.7.1.213, 2.7.1.48 | g.3220.peg.1574 or g.3220.peg.2370 | -
CYTDK2: cytidine kinase (GTP) | Cytidine + GTP → CMP + GDP + H+ | cytoplasm | 2.7.1.213, 2.7.1.48 | g.3220.peg.1574 or g.3220.peg.2370 | -
CYTK1: Cytidylate Kinase (CMP) | ATP + CMP ⇌ ADP + CDP | cytoplasm | 2.7.4.14, 2.7.4.25 | g.3220.peg.449 or g.3220.peg.299 or g.3220.peg.1895 | -
ADK5: adenylate kinase (CTP) | AMP + CTP ⇌ ADP + CDP | cytoplasm | - | 752555.5.2664_17.peg | -
NDPK3: Nucleoside-Diphosphate Kinase (ATP:CDP) | ATP + CDP ⇌ ADP + CTP | cytoplasm | 2.7.4.6 | g.3220.peg.2115 | -
RNTR3: ribonucleoside-triphosphate reductase (CTP) | CTP + Reduced thioredoxin → dCTP + H2O + Oxidized thioredoxin | cytoplasm | 1.17.4.2 | g.3220.peg.106 | -
DTMPK: DTMP Kinase | ATP + dTMP → ADP + dTDP | cytoplasm | 2.7.4.12, 2.7.4.13, 2.7.4.9 | - | -
ADK10: adenylate kinase (dTTP) | AMP + dTTP ⇌ ADP + dTDP | cytoplasm | - | 752555.5.2664_17.peg | -
NDPK4: Nucleoside-Diphosphate Kinase (ATP:dTDP) | ATP + dTDP ⇌ ADP + dTTP | cytoplasm | 2.7.4.6 | g.3220.peg.2115 | -
DURIPP: Deoxyuridine Phosphorylase | Deoxyuridine + phosphate ⇌ 2-Deoxy-D-ribose 1-phosphate + uracil | cytoplasm | 2.4.2.1, 2.4.2.2, 2.4.2.3, 2.4.2.4 | g.3220.peg.557 or g.3220.peg.1146 or g.3220.peg.1958 | -
IMPD: IMP Dehydrogenase | H2O + IMP + NAD+ → H+ + NADH + Xanthosine 5-phosphate | cytoplasm | 1.1.1.205 | 752555.5.2472_19.peg | -
GMPS2: GMP Synthase | ATP + L-glutamine + H2O + Xanthosine 5-phosphate → AMP + L-glutamate + GMP + 2 H+ + Diphosphate | cytoplasm | 6.3.5.2 | 752555.5.2593_17.peg | -
GK1: Guanylate Kinase (GMP:ATP) | ATP + GMP ⇌ ADP + GDP | cytoplasm | 2.7.4.8 | g.3220.peg.1411 or g.3220.peg.1411 | -
GK2: guanylate kinase (GMPdATP) | dATP + GMP ⇌ dADP + GDP | cytoplasm | 2.7.4.8 | g.3220.peg.1411 | -
ADK7: adenylate kinase (dATP) | AMP + dATP ⇌ ADP + dADP | cytoplasm | - | 752555.5.2664_17.peg | -
NDPK8: Nucleoside-Diphosphate Kinase (ATP:dADP) | ATP + dADP ⇌ ADP + dATP | cytoplasm | 2.7.4.6 | g.3220.peg.2115 | -
r0345: ATP:AMP Phosphotransferase Ec:2.7.4.11 | ATP + dAMP(2-) ⇌ ADP + dADP | cytoplasm | 2.7.4.11 | g.3220.peg.1053 | -
NTD9: 5-Nucleotidase (GMP) | GMP + H2O → Guanosine + phosphate | cytoplasm | 3.1.3.5 | g.3220.peg.908 or g.3220.peg.1767 or g.3220.peg.2862 or g.3220.peg.1182 | -
r1384: Guanosine Aminohydrolase | Guanosine + H2O + H+ ⇌ Ammonium + xanthosine | cytoplasm | 3.5.4.15 | g.3220.peg.1918 | -
PUNP7: Purine-Nucleoside Phosphorylase (Xanthosine) | phosphate + xanthosine ⇌ alpha-D-Ribose 1-phosphate + Xanthine | cytoplasm | 2.4.2.-, 2.4.2.1 | g.3220.peg.557 or g.3220.peg.1958 or g.3220.peg.1146 | -
PUNP1: Purine-Nucleoside Phosphorylase (Adenosine) | Adenosine + phosphate ⇌ Adenine + alpha-D-Ribose 1-phosphate | cytoplasm | 2.4.2.1 | g.3220.peg.1958 or g.3220.peg.1146 or g.3220.peg.557 | -
NTD10: 5-Nucleotidase (XMP) | H2O + Xanthosine 5-phosphate → phosphate + xanthosine | cytoplasm | 3.1.3.5 | g.3220.peg.2862 or g.3220.peg.908 or g.3220.peg.1767 or g.3220.peg.1182 | -
NDPK1: Nucleoside-Diphosphate Kinase (ATP:GDP) | ATP + GDP ⇌ ADP + GTP | cytoplasm | 2.7.4.6 | g.3220.peg.2115 | -
NDPK2: Nucleoside-Diphosphate Kinase (ATP:UDP) | ATP + UDP ⇌ ADP + UTP | cytoplasm | 2.7.4.6 | 752555.5.302_16.peg | -
CTPS1: CTP Synthase (NH3) | ATP + Ammonium + UTP → ADP + CTP + 2 H+ + phosphate | cytoplasm | 6.3.4.2 | g.3220.peg.995 or g.3220.peg.2433 | -
CYTDK4: UTPcytidine 5-phosphotransferase | Cytidine + UTP → CMP + H+ + UDP | cytoplasm | 2.7.1.48 | g.3220.peg.1574 or g.3220.peg.2370 | -
RNTR4: ribonucleoside-triphosphate reductase (UTP) | Reduced thioredoxin + UTP → dUTP + H2O + Oxidized thioredoxin | cytoplasm | 1.17.4.2 | g.3220.peg.106 | -
ADK11: adenylate kinase (dUTP) | AMP + dUTP ⇌ ADP + dUDP | cytoplasm | - | 752555.5.2664_17.peg | -
NDPK6: Nucleoside-Diphosphate Kinase (ATP:dUDP) | ATP + dUDP ⇌ ADP + dUTP | cytoplasm | 2.7.4.6 | g.3220.peg.2115 | -
URIDK3: ATP:dUMP Phosphotransferase | ATP + dUMP ⇌ ADP + dUDP | cytoplasm | 3.2.1.18 | g.3220.peg.93 or g.3220.peg.1411 | -
UTPATPT: Uridine triphosphate:AMP phosphotransferase | AMP + UTP ⇌ ADP + UDP | cytoplasm | 2.7.4.10 | 752555.5.2664_17.peg | -
NTD7: 5-Nucleotidase (AMP) | AMP + H2O → Adenosine + phosphate | cytoplasm | 3.1.3.5 | g.3220.peg.2862 or g.3220.peg.908 or g.3220.peg.1767 or g.3220.peg.1182 | -
ADNK1: Adenosine Kinase | Adenosine + ATP → ADP + AMP + H+ | cytoplasm | 2.7.1.20, 2.7.1.74 | g.3220.peg.2331 | -
PPGPPDP: guanosine-3,5-bis(diphosphate) 3-diphosphatase | H2O + Guanosine 3,5-bis(diphosphate) → GDP + Diphosphate | cytoplasm | 3.1.7.2 | g.3220.peg.794 | -
RNTR1: ribonucleoside-triphosphate reductase (ATP) | ATP + Reduced thioredoxin → dATP + H2O + Oxidized thioredoxin | cytoplasm | 1.17.4.2 | g.3220.peg.106 | -
RNTR2: ribonucleoside-triphosphate reductase (GTP) | GTP + Reduced thioredoxin → dGTP + H2O + Oxidized thioredoxin | cytoplasm | 1.17.4.2 | g.3220.peg.106 | -
ADK9: adenylate kinase (dGTP) | AMP + dGTP ⇌ ADP + dGDP | cytoplasm | - | 752555.5.2664_17.peg | -
DGK1: Deoxyguanylate Kinase (dGMP:ATP) | ATP + dGMP ⇌ ADP + dGDP | cytoplasm | 2.7.4.12, 2.7.4.13, 2.7.4.8 | g.3220.peg.1411 or g.3220.peg.1411 | -
NDPK5: Nucleoside-Diphosphate Kinase (ATP:dGDP) | ATP + dGDP ⇌ ADP + dGTP | cytoplasm | 2.7.4.6 | g.3220.peg.2115 | -
NTPTP1: Nucleoside triphosphate tripolyhydrolase | dGTP + H2O → Deoxyguanosine + triphosphate(5-) | cytoplasm | 3.1.5.1 | g.3220.peg.2336 | -
r0456: ATP:Deoxyguanosine 5-Phosphotransferase | ATP + Deoxyguanosine → ADP + dGMP + H+ | cytoplasm | 2.7.1.113 | ((g.3220.peg.275 or g.3220.peg.716) and (g.3220.peg.716 or g.3220.peg.275)) or g.3220.peg.275 or g.3220.peg.716 | -
NTD8: 5-Nucleotidase (dGMP) | dGMP + H2O → Deoxyguanosine + phosphate | cytoplasm | 3.1.3.5, 3.1.3.89 | g.3220.peg.1182 or g.3220.peg.2862 or g.3220.peg.1767 or g.3220.peg.908 | -
ADK2: adenylate kinase (Inorganic triphosphate) | AMP + triphosphate(5-) ⇌ ADP + Diphosphate | cytoplasm | 2.7.4.3 | g.3220.peg.1053 | -
SADT: Sulfate Adenylyltransferase | ATP + H+ + sulfate → 5-adenylyl sulfate(2-) + Diphosphate | cytoplasm | 2.7.7.4 | 752555.5.2832_10.peg or 752555.5.2833_9.peg | -
UMPK: UMP Kinase | ATP + UMP ⇌ ADP + UDP | cytoplasm | 2.7.4.14, 2.7.4.22, 2.7.4.4 | 752555.5.peg.1120 | -
CYTDK3: ITPcytidine 5-phosphotransferase | Cytidine + ITP(3-) → CMP + H+ + IDP(3-) | cytoplasm | 2.7.4.14 | g.3220.peg.299 or g.3220.peg.1895 or g.3220.peg.449 | -
NDPK9: Nucleoside-Diphosphate Kinase (ATP:IDP) | ATP + IDP(3-) ⇌ ADP + ITP(3-) | cytoplasm | 2.7.4.6 | g.3220.peg.2115 | -
DADNK: Deoxyadenosine Kinase | ATP + 2-deoxyadenosine → ADP + dAMP(2-) + H+ | cytoplasm | 2.7.1.145, 2.7.1.74, 2.7.1.76 | (g.3220.peg.275 or g.3220.peg.716) and (g.3220.peg.716 or g.3220.peg.275) | -
NTD6: 5-Nucleotidase (dAMP) | dAMP(2-) + H2O → 2-deoxyadenosine + phosphate | cytoplasm | 3.1.3.5, 3.1.3.89 | g.3220.peg.1182 or g.3220.peg.2862 or g.3220.peg.1767 or g.3220.peg.908 | -